IMP biosynthesis via salvage pathway in Zhengella mangrovi

Class: Purine metabolism. Proteins placed by automatic annotation (unreviewed entries).

Sub-pathway: IMP from hypoxanthine
Step 1 of 1: hypoxanthine phosphoribosyltransferase (EC 2.4.2.8). Genes: hpt (CSC94_18285, A0A2G1QJ41)
  IMP + diphosphate = hypoxanthine + 5-phospho-alpha-D-ribose 1-diphosphate [RHEA:17973]
  GMP + diphosphate = guanine + 5-phospho-alpha-D-ribose 1-diphosphate [RHEA:25424]
